Organism: Litorivicinus lipolyticus. Proteins placed by automatic annotation (unreviewed entries).

Sub-pathway: (R)-lactate from methylglyoxal
Step 2 of 2: hydroxyacylglutathione hydrolase (EC 3.1.2.6). Genes: gloB (GH975_06785, A0A5Q2QGZ6)
  an S-(2-hydroxyacyl)glutathione + H2O = a 2-hydroxy carboxylate + glutathione + H(+) [RHEA:21864]

Pathway: methylglyoxal degradation (secondary metabolite metabolism) in Litorivicinus lipolyticus.
